Intracellular auxin transport

Organism: Eucalyptus grandis
Source: Plant Reactome R-EGR-8868949; GO: obsolete auxin homeostasis (GO:0010252)

Inferred computationally, by protein orthology, from the curated rice pathway; names of forms and residue numbers follow that pathway's proteins.

Part of: Auxin transport

Steps (the source gives no order):

Step 1: PIN LIKES mediated auxin transport from endoplasmic reticulum to cytosol
IAA [endoplasmic reticulum lumen] → IAA [cytosol]
Catalysed by: PILS homolog auxin transporter [endoplasmic reticulum membrane], auxin transmembrane transporter activity
Where:
  IAA = indole-3-acetic acid
  PILS homolog auxin transporter = any of Homologues of PILS1, Homologues of PILS2, LOC104425134, LOC104419566
  Homologues of PILS1 = any of LOC104419551, LOC104422866, LOC104441317, EUGRSUZ_J02569, LOC104419550
  Homologues of PILS2 = any of LOC104453733, LOC104422129

Step 2: IAA transport from vacuolar lumen to cytoplasm: WAT1 mediated
IAA [plant-type vacuole lumen] → IAA [cytosol]
Catalysed by: Homologues of WAT1 homolog [plant-type vacuole membrane], auxin transmembrane transporter activity
Where:
  Homologues of WAT1 homolog = any of LOC104420205, LOC104448977, LOC104448797

Genes (12): EUGRSUZ_J02569, LOC104419550, LOC104419551, LOC104419566, LOC104420205, LOC104422129, LOC104422866, LOC104425134, LOC104441317, LOC104448797, LOC104448977, LOC104453733